One subsystem of EMBL GEMs Kaistia soli DSM 19436, a genome-scale metabolic model of Kaistia soli DSM 19436: 4 reactions and 6 genes.
The model file names no subsystems; reactions are grouped by the subsystem or pathway that their identifiers have in BiGG, VMH, KEGG or MetaCyc, so a group may be only a fragment of its pathway.

1. Glycerol-3-phosphate dehydrogenase (FAD), EC 1.1.99.5
   FAD + Glycerol 3-phosphate -> Dihydroxyacetone phosphate + FADH2  (cytosol)
   Genes: WP_073056515.1

2. Inositol 2-dehydrogenase, EC 1.1.1.18
   Myo-Inositol + NAD+ -> H+ + NADH + 2-Inosose  (cytosol)
   Genes: WP_073051954.1 or WP_073052369.1 or WP_073055807.1

3. 3-oxoacid CoA-transferase (Succinyl-CoA: acetoacetate), EC 2.8.3.5
   Acetoacetate + Succinyl-CoA -> Acetoacetyl-CoA + Succinate  (cytosol)
   Genes: WP_073057894.1

4. Pyruvate,phosphate dikinase., EC 2.7.9.1
   ATP + Phosphate + Pyruvate -> AMP + H+ + Phosphoenolpyruvate + Diphosphate  (cytosol)
   Genes: WP_073051427.1

Subsystem: Central Metabolism